Isopentenyl diphosphate biosynthesis via DXP pathway in Staphylococcus intermedius NCTC 11048

Class: Isoprenoid biosynthesis. Proteins placed by automatic annotation (unreviewed entries).

Sub-pathway: isopentenyl diphosphate from 1-deoxy-D-xylulose 5-phosphate
Step 1 of 6: 1-deoxy-D-xylulose-5-phosphate reductoisomerase (EC 1.1.1.267). Genes: dxr (NCTC11048_01977, A0A380G6Z2)
  2-C-methyl-D-erythritol 4-phosphate + NADP(+) = 1-deoxy-D-xylulose 5-phosphate + NADPH + H(+) [RHEA:13717]
Step 2 of 6: 2-C-methyl-D-erythritol 4-phosphate cytidylyltransferase (EC 2.7.7.60). Genes: ispD (NCTC11048_02871, A0A380G9G0)
  2-C-methyl-D-erythritol 4-phosphate + CTP + H(+) = 4-CDP-2-C-methyl-D-erythritol + diphosphate [RHEA:13429]
Step 4 of 6: 2-C-methyl-D-erythritol 2,4-cyclodiphosphate synthase (EC 4.6.1.12). Genes: ispF (NCTC11048_02870, A0A380GBX4)
  4-CDP-2-C-methyl-D-erythritol 2-phosphate = 2-C-methyl-D-erythritol 2,4-cyclic diphosphate + CMP [RHEA:23864]
Step 5 of 6: (E)-4-hydroxy-3-methylbut-2-enyl-diphosphate synthase (flavodoxin) (EC 1.17.7.3). Genes: ispG (NCTC11048_01696, A0A380G6F0)
  (2E)-4-hydroxy-3-methylbut-2-enyl diphosphate + oxidized [flavodoxin] + H2O + 2 H(+) = 2-C-methyl-D-erythritol 2,4-cyclic diphosphate + reduced [flavodoxin] [RHEA:43604]
Step 6 of 6: 4-hydroxy-3-methylbut-2-enyl diphosphate reductase (EC 1.17.7.4). Genes: ispH (NCTC11048_01690, A0A380G672)
  isopentenyl diphosphate + 2 oxidized [2Fe-2S]-[ferredoxin] + H2O = (2E)-4-hydroxy-3-methylbut-2-enyl diphosphate + 2 reduced [2Fe-2S]-[ferredoxin] + 2 H(+) [RHEA:24488]
  dimethylallyl diphosphate + 2 oxidized [2Fe-2S]-[ferredoxin] + H2O = (2E)-4-hydroxy-3-methylbut-2-enyl diphosphate + 2 reduced [2Fe-2S]-[ferredoxin] + 2 H(+) [RHEA:24825]
